Organism: Jiangella anatolica. Proteins placed by automatic annotation (unreviewed entries).

Sub-pathway: 1,4-dihydroxy-2-naphthoate from chorismate
Step 2 of 7: 2-succinyl-5-enolpyruvyl-6-hydroxy-3-cyclohexene-1-carboxylic-acid synthase (EC 2.2.1.9). Genes: menD (C1I92_06935, A0A2W2CHK2)
  isochorismate + 2-oxoglutarate + H(+) = 5-enolpyruvoyl-6-hydroxy-2-succinyl-cyclohex-3-ene-1-carboxylate + CO2 [RHEA:25593]
Step 4 of 7: o-succinylbenzoate synthase (EC 4.2.1.113). Genes: menC (C1I92_15200, A0A2W2C4A8)
  (1R,6R)-6-hydroxy-2-succinyl-cyclohexa-2,4-diene-1-carboxylate = 2-succinylbenzoate + H2O [RHEA:10196]
Step 6 of 7: 1,4-dihydroxy-2-naphthoyl-CoA synthase (EC 4.1.3.36). Genes: menB (C1I92_13565, A0A2W2B6N0), menB (C1I92_12980, A0A2W2C561)
  2-succinylbenzoyl-CoA + H(+) = 1,4-dihydroxy-2-naphthoyl-CoA + H2O [RHEA:26562]

Not placed at a step:
Other members. Genes: menC (C1I92_23105, A0A2W2BY32), menC (C1I92_17165, A0A2W2C965)

Pathway: 1,4-dihydroxy-2-naphthoate biosynthesis (quinol/quinone metabolism) in Jiangella anatolica.
